L-methionine biosynthesis via de novo pathway in Melaminivora suipulveris

Class: Amino-acid biosynthesis. Proteins placed by automatic annotation (unreviewed entries).

Sub-pathway: L-homoserine from L-aspartate
Step 1 of 3: aspartate kinase (EC 2.7.2.4). Genes: C6568_01800 (A0A2R3Q8N6)
  L-aspartate + ATP = 4-phospho-L-aspartate + ADP [RHEA:23776]
Step 2 of 3: aspartate-semialdehyde dehydrogenase (EC 1.2.1.11). Genes: asd (C6568_02960, A0A2R3Q969)
  L-aspartate 4-semialdehyde + phosphate + NADP(+) = 4-phospho-L-aspartate + NADPH + H(+) [RHEA:24284]

Sub-pathway: O-succinyl-L-homoserine from L-homoserine
Step 1 of 1: homoserine O-succinyltransferase (EC 2.3.1.46). Genes: metXS (C6568_09270, A0A2R3QCC7)
  L-homoserine + succinyl-CoA = O-succinyl-L-homoserine + CoA [RHEA:22008]

Sub-pathway: L-homocysteine from O-succinyl-L-homoserine
Step 1 of 1. Genes: metZ (C6568_15520, A0A2R3QHE0)
  O-succinyl-L-homoserine + hydrogen sulfide = L-homocysteine + succinate [RHEA:27826]

Sub-pathway: L-methionine from L-homocysteine (MetE route)
Step 1 of 1: 5-methyltetrahydropteroyltriglutamate--homocysteine S-methyltransferase (EC 2.1.1.14). Genes: metE (C6568_14810, A0A2R3QF29)
  5-methyltetrahydropteroyltri-L-glutamate + L-homocysteine = tetrahydropteroyltri-L-glutamate + L-methionine [RHEA:21196]

Sub-pathway: L-methionine from L-homocysteine (MetH route)
Step 1 of 1: methionine synthase (EC 2.1.1.13). Genes: C6568_08200 (A0A2R3QBS7)
  (6S)-5-methyl-5,6,7,8-tetrahydrofolate + L-homocysteine = (6S)-5,6,7,8-tetrahydrofolate + L-methionine [RHEA:11172]

Not placed at a step:
Other members. Genes: C6568_02825 (A0A2R3Q957)
